Regulon: Bostr.8819s0173 targets
Species: Boechera stricta
Database: PlantRegMap
Method: promoter motif matches that lie in conserved elements or pass the FunTFBS conservation filter

Targets with a functional binding site (FunTFBS) (94):
Bostr.0124s0012 Bostr.12302s0137 Bostr.0568s0392 Bostr.2618s0024 Bostr.15774s0161 Bostr.10199s0030 Bostr.10273s0132 Bostr.23794s0471 Bostr.10040s0231 Bostr.10273s0424 Bostr.13158s0213 Bostr.20903s0001 Bostr.21942s0005 Bostr.22252s0280 Bostr.12659s0213 Bostr.15697s0048 Bostr.18351s0241 Bostr.18473s0189 Bostr.26833s0979 Bostr.15774s0220 Bostr.26959s0083 Bostr.0568s0219 Bostr.2902s0004 Bostr.26833s0933 Bostr.7305s0054
Bostr.10040s0055 Bostr.13158s0218 Bostr.19424s0197 Bostr.3148s0128 Bostr.23794s0517 Bostr.25993s0408 Bostr.7867s0762 Bostr.2570s0144 Bostr.23794s0121 Bostr.13158s0217 Bostr.27895s0135 Bostr.25993s0225 Bostr.0556s0049 Bostr.10273s0189 Bostr.7867s1115 Bostr.7867s1286 Bostr.3877s0005 Bostr.12659s0110 Bostr.26527s0195 Bostr.18473s0146 Bostr.19424s1136 Bostr.25993s0128 Bostr.2618s0025 Bostr.13129s0442 Bostr.7867s0888
Bostr.13671s0257 Bostr.18473s0368 Bostr.0697s0140 Bostr.29344s0015 Bostr.0568s0166 Bostr.22252s0330 Bostr.20129s0135 Bostr.18473s0092 Bostr.25219s0529 Bostr.10199s0113 Bostr.26326s0002 Bostr.27991s0160 Bostr.7128s0023 Bostr.20903s0022 Bostr.23794s0742 Bostr.3640s0079 Bostr.12659s0396 Bostr.25463s0253 Bostr.26833s0082 Bostr.23794s0294 Bostr.26527s0375 Bostr.20129s0469 Bostr.30275s0111 Bostr.13129s0132 Bostr.2021s0109
Bostr.29344s0014 Bostr.20129s0234 Bostr.0556s0177 Bostr.15697s0307 Bostr.3148s0166 Bostr.22252s0281 Bostr.0568s0221 Bostr.10058s0038 Bostr.2902s0139 Bostr.6864s0156 Bostr.10273s0381 Bostr.8705s0007 Bostr.19046s0002 Bostr.7128s0542 Bostr.8169s0006 Bostr.13129s0443 Bostr.0556s0553 Bostr.20903s0031 Bostr.26675s0020

Targets with a motif in a conserved element (180):
Bostr.0556s0196, Bostr.0556s0361, Bostr.0568s0275, Bostr.0568s0414, Bostr.0568s0565, Bostr.0597s0102, Bostr.0697s0112, Bostr.0697s0126, Bostr.10040s0035, Bostr.10040s0234, Bostr.10040s0237, Bostr.10040s0257, Bostr.10199s0025, Bostr.10199s0162, Bostr.10273s0261, Bostr.10273s0344, Bostr.10273s0415, Bostr.1040s0009, Bostr.1040s0066, Bostr.10689s0027, Bostr.10689s0028, Bostr.11793s0014, Bostr.11793s0026, Bostr.12302s0125, Bostr.12659s0227,
Bostr.12659s0330, Bostr.12659s0413, Bostr.12722s0013, Bostr.13083s0053, Bostr.13129s0222, Bostr.13129s0265, Bostr.13129s0433, Bostr.13158s0025, Bostr.13158s0053, Bostr.13158s0279, Bostr.13175s0052, Bostr.13175s0059, Bostr.13208s0043, Bostr.13553s0003, Bostr.13671s0050, Bostr.13671s0055, Bostr.13671s0151, Bostr.13671s0160, Bostr.13671s0317, Bostr.13671s0318, Bostr.13671s0352, Bostr.14419s0014, Bostr.14419s0066, Bostr.1460s0021, Bostr.1460s0028,
Bostr.1460s0029, Bostr.1460s0034, Bostr.1460s0111, Bostr.1460s0143, Bostr.1460s0144, Bostr.15654s0012, Bostr.15654s0050, Bostr.15697s0104, Bostr.16335s0031, Bostr.16335s0032, Bostr.18351s0234, Bostr.18351s0303, Bostr.18473s0369, Bostr.19046s0066, Bostr.19424s0286, Bostr.19424s0553, Bostr.19424s0694, Bostr.19424s0793, Bostr.19424s0825, Bostr.19424s0844, Bostr.19424s0918, Bostr.19424s1140, Bostr.20129s0072, Bostr.20129s0128, Bostr.20129s0316,
Bostr.20129s0471, Bostr.2021s0105, Bostr.2021s0117, Bostr.20505s0076, Bostr.20505s0111, Bostr.20505s0167, Bostr.20903s0047, Bostr.20903s0102, Bostr.2128s0096, Bostr.2128s0100, Bostr.2128s0125, Bostr.22157s0129, Bostr.22252s0199, Bostr.23794s0297, Bostr.23794s0298, Bostr.23794s0351, Bostr.23794s0541, Bostr.23794s0603, Bostr.23794s0621, Bostr.24513s0085, Bostr.24513s0159, Bostr.25219s0175, Bostr.25219s0276, Bostr.25219s0346, Bostr.25219s0397,
Bostr.25463s0338, Bostr.25542s0011, Bostr.25542s0230, Bostr.25570s0016, Bostr.2570s0023, Bostr.25993s0059, Bostr.25993s0065, Bostr.25993s0126, Bostr.25993s0176, Bostr.25993s0284, Bostr.25993s0285, Bostr.25993s0573, Bostr.26527s0018, Bostr.26527s0231, Bostr.26675s0016, Bostr.26675s0021, Bostr.26675s0188, Bostr.26833s0081, Bostr.26833s0137, Bostr.26833s0236, Bostr.26833s0292, Bostr.26833s0297, Bostr.26833s0298, Bostr.26833s0385, Bostr.26833s0777,
Bostr.26833s0842, Bostr.26959s0048, Bostr.26959s0340, Bostr.27895s0070, Bostr.27895s0073, Bostr.27991s0045, Bostr.27991s0112, Bostr.27991s0162, Bostr.28243s0008, Bostr.28625s0105, Bostr.28625s0147, Bostr.28625s0233, Bostr.2902s0135, Bostr.2902s0357, Bostr.29223s0053, Bostr.29246s0011, Bostr.29827s0109, Bostr.29827s0239, Bostr.2983s0140, Bostr.2983s0192, Bostr.2983s0211, Bostr.30275s0178, Bostr.30275s0473, Bostr.30275s0486, Bostr.3053s0017,
Bostr.3288s0011, Bostr.3288s0017, Bostr.3288s0073, Bostr.3288s0124, Bostr.3359s0162, Bostr.3640s0073, Bostr.3640s0095, Bostr.4824s0006, Bostr.4824s0061, Bostr.4824s0064, Bostr.5325s0124, Bostr.6251s0036, Bostr.6251s0042, Bostr.6251s0135, Bostr.6251s0143, Bostr.6251s0159, Bostr.7128s0503, Bostr.7867s0150, Bostr.7867s0170, Bostr.7867s0238, Bostr.7867s0378, Bostr.7867s0649, Bostr.7867s0800, Bostr.7867s1014, Bostr.7867s1189,
Bostr.7867s1349, Bostr.7867s1631, Bostr.8169s0017, Bostr.8819s0088, Bostr.8819s0092
